One subsystem of EMBL GEMs Psychroserpens burtonensis DSM 12212, a genome-scale metabolic model of Psychroserpens burtonensis DSM 12212: 13 reactions and 13 genes.
The model file names no subsystems; reactions are grouped by the subsystem or pathway that their identifiers have in BiGG, VMH, KEGG or MetaCyc, so a group may be only a fragment of its pathway.

1. Aspartate kinase, EC 2.7.2.4
   L-Aspartate + ATP <-> 4-Phospho-L-aspartate + ADP  (cytosol)
   Genes: WP_028871627.1 or WP_028873436.1

2. Aspartate-semialdehyde dehydrogenase, EC 1.2.1.11
   L-Aspartate 4-semialdehyde + NADP+ + Phosphate <-> 4-Phospho-L-aspartate + H+ + NADPH  (cytosol)
   Genes: WP_028871971.1

3. L-allo-threonine dehydrogenase, EC 1.1.1.381
   L-Allo-threonine + NADP+ <-> L-2-Amino-3-oxobutanoate + H+ + NADPH  (cytosol)
   Genes: WP_028873042.1

4. Homoserine dehydrogenase (NADPH), EC 1.1.1.3
   L-Homoserine + NADP+ <-> L-Aspartate 4-semialdehyde + H+ + NADPH  (cytosol)
   Genes: WP_028873436.1

5. Dihydrodipicolinate synthase
   L-Aspartate 4-semialdehyde + Pyruvate -> 2,3-Dihydrodipicolinate + H+ + 2 H2O  (cytosol)
   Genes: WP_028871846.1

6. Dihydrodipicolinate reductase (NADPH), EC 1.3.1.26
   2,3-Dihydrodipicolinate + H+ + NADPH -> NADP+ + 2,3,4,5-Tetrahydrodipicolinate  (cytosol)
   Genes: WP_028872268.1

7. Tetrahydrodipicolinate succinylase, EC 2.3.1.117
   H2O + Succinyl-CoA + 2,3,4,5-Tetrahydrodipicolinate -> CoA + N-Succinyl-2-L-amino-6-oxoheptanedioate  (cytosol)
   Genes: WP_028872060.1

8. Succinyldiaminopimelate transaminase, EC 2.6.1.17
   2-Oxoglutarate + N-Succinyl-LL-2,6-diaminoheptanedioate <-> L-Glutamate + N-Succinyl-2-L-amino-6-oxoheptanedioate  (cytosol)
   Genes: WP_028871567.1 or WP_028872225.1

9. Homoserine kinase, EC 2.7.1.39
   ATP + L-Homoserine -> ADP + H+ + O-Phospho-L-homoserine  (cytosol)
   Genes: WP_028873435.1

10. Threonine synthase, EC 4.2.3.1
   H2O + O-Phospho-L-homoserine -> Phosphate + L-Threonine  (cytosol)
   Genes: WP_028873434.1

11. Succinyl-diaminopimelate desuccinylase, EC 3.5.1.18
   H2O + N-Succinyl-LL-2,6-diaminoheptanedioate -> LL-2,6-Diaminoheptanedioate + Succinate  (cytosol)

12. Diaminopimelate epimerase, EC 5.1.1.7
   LL-2,6-Diaminoheptanedioate <-> Meso-2,6-Diaminoheptanedioate  (cytosol)
   Genes: WP_028871871.1

13. Diaminopimelate decarboxylase, EC 4.1.1.20
   Meso-2,6-Diaminoheptanedioate + H+ -> CO2 + L-Lysine  (cytosol)
   Genes: WP_028872606.1

Genes: WP_028871971.1, WP_028871627.1, WP_028873436.1, WP_028873042.1, WP_028872606.1, WP_028871871.1, WP_028872268.1, WP_028871846.1, WP_028873435.1, WP_028871567.1, WP_028872225.1, WP_028872060.1, WP_028873434.1

Subsystem: Threonine and Lysine Metabolism